A KEGG organism pathway
Organism: Thiomonas intermedia (Prokaryotes > Bacteria > Betaproteobacteria > Thiomonas)
The steps and any description are KEGG's general ones. This genome's genes are matched to them by orthology.

Reactions
- D-Ornithine <=> 5-Amino-2-oxopentanoic acid. D-Ornithine + 2-Oxo acid <=> 5-Amino-2-oxopentanoic acid + D-Amino acid (R02459, EC 2.6.1.21). Catalysed by D-alanine transaminase: Tint_2884.
- D-Arginine <=> 5-Guanidino-2-oxopentanoate. D-Arginine + 2-Oxo acid <=> 5-Guanidino-2-oxopentanoate + D-Amino acid (R02924, EC 2.6.1.21). Catalysed by D-alanine transaminase: Tint_2884.
- L-Alanine <=> D-Alanine (R00401, EC 5.1.1.1). Catalysed by alanine racemase: Tint_0597.
- D-Alanine <=> Pyruvate. D-Alanine + 2-Oxoglutarate <=> Pyruvate + D-Glutamate (R01148, EC 2.6.1.21). Catalysed by D-alanine transaminase: Tint_2884.
- D-Alanine => D-Alanyl-D-alanine. ATP + 2 D-Alanine <=> ADP + Orthophosphate + D-Alanyl-D-alanine (R01150, EC 6.3.2.4). Catalysed by D-alanine-D-alanine ligase: Tint_0367.
- D-Alanine <=> Pyruvate. D-Amino acid + Pyruvate <=> 2-Oxo acid + D-Alanine (R01344, EC 2.6.1.21). Catalysed by D-alanine transaminase: Tint_2884.
- D-Glutamate => UDP-N-acetylmuramoyl-L-alanyl-D-glutamate. ATP + UDP-N-acetylmuramoyl-L-alanine + D-Glutamate <=> ADP + Orthophosphate + UDP-N-acetylmuramoyl-L-alanyl-D-glutamate (R02783, EC 6.3.2.9). Catalysed by UDP-N-acetylmuramoylalanine--D-glutamate ligase: Tint_0363.
- L-Glutamate <=> D-Glutamate (R00260, EC 5.1.1.3). Catalysed by glutamate racemase: Tint_2074.
- D-Phenylalanine => Phenylpyruvate. D-Phenylalanine + H2O + Quinone <=> Phenylpyruvate + Ammonia + Hydroquinone (R01374, EC 1.4.5.1). Catalysed by D-amino-acid dehydrogenase: Tint_1470.
- D-Phenylalanine <=> Phenylpyruvate. D-Phenylalanine + 2-Oxoglutarate <=> Phenylpyruvate + D-Glutamate (R01582, EC 2.6.1.21). Catalysed by D-alanine transaminase: Tint_2884.
- LL-2,6-Diaminoheptanedioate <=> meso-2,6-Diaminoheptanedioate (R02735, EC 5.1.1.7). Catalysed by diaminopimelate epimerase: Tint_2229.
- meso-2,6-Diaminoheptanedioate => L-Lysine. meso-2,6-Diaminoheptanedioate <=> L-Lysine + CO2 (R00451, EC 4.1.1.20). Catalysed by diaminopimelate decarboxylase: Tint_0658.
- D-Lysine => 6-Amino-2-oxohexanoate. D-Lysine + 2-Oxo acid <=> 6-Amino-2-oxohexanoate + D-Amino acid (R02851, EC 2.6.1.21). Catalysed by D-alanine transaminase: Tint_2884.

Compounds on the reference map, across all species
Pyruvate; L-Glutamate; 2-Oxoglutarate; Oxaloacetate; Glycine; L-Alanine; L-Lysine; L-Aspartate; L-Arginine; L-Glutamine; L-Serine; L-Methionine; L-Ornithine; L-Phenylalanine; Acetaldehyde; L-Cysteine; D-Alanine; Putrescine; L-Histidine; L-Proline; Phenylpyruvate; L-Threonine; D-Glutamate; D-Aspartate; 5-Aminopentanoate; 2,5-Dioxopentanoate; D-Ornithine; N-Acetyl-L-glutamate; LL-2,6-Diaminoheptanedioate; meso-2,6-Diaminoheptanedioate; UDP-N-acetylmuramoyl-L-alanyl-D-glutamate; D-Lysine; D-Serine; D-Proline; D-Arginine; D-Cysteine; D-Glutamine; D-Threonine; D-Methionine; D-Alanyl-D-alanine; 5-Amino-2-oxopentanoic acid; Hydroxyproline; 4-Methylthio-2-oxobutanoic acid; Bacitracin; Cadaverine; D-Lombricine; 5-Oxo-D-proline; D-Phenylalanine; N-Phospho-D-lombricine; 6-Amino-2-oxohexanoate; 2-Amino-4-oxopentanoic acid; cis-4-Hydroxy-D-proline; 1-Pyrroline-2-carboxylate; 5-Guanidino-2-oxopentanoate; 5-D-Glutamyl-D-glutamyl-peptide; (2R,4S)-2,4-Diaminopentanoate; O-D-Alanyl-poly(ribitol phosphate); 1-Pyrroline-4-hydroxy-2-carboxylate; D-Alanyl-alanyl-poly(glycerolphosphate); (2R,5S)-2,5-Diaminohexanoate; N-Acetyl-D-phenylalanine; 2-Amino-5-oxohexanoate; Linatine; 2-Oxo-4-hydroxy-5-aminovalerate; Pyrrole-2-carboxylate; D-Histidine; Staphylopine; (2S)-2-Amino-4-{[(1R)-1-carboxy-2-(1H-imidazol-4-yl)ethyl]amino}butanoate; N-Acetyl-D-glutamate

The pathway described above: D-Amino acid metabolism - Thiomonas intermedia
KEGG pathway tin00470
Class: Metabolism > Metabolism of other amino acids

Related pathways
- Glycolysis / Gluconeogenesis; Citrate cycle (TCA cycle); Alanine, aspartate and glutamate metabolism; Glycine, serine and threonine metabolism; Cysteine and methionine metabolism; Lysine biosynthesis; Lysine degradation; Arginine and proline metabolism; Histidine metabolism; Phenylalanine metabolism; Peptidoglycan biosynthesis; Pyruvate metabolism
